Combined Pituitary Hormone Deficiency 5
Mus musculus, Rat Genome Database disease ontology annotations

Identifier: DOID:9002446
Synonyms: CPHD5; growth hormone deficiency with pituitary anomalies; hypopituitarism and septooptic dysplasia
Parent terms: is a septooptic dysplasia; is a combined pituitary hormone deficiency
Evidence codes: ISO sequence orthology

Genes annotated directly (1):
- Hesx1 (homeobox gene expressed in ES cells): ISO from CTD; ISO from ClinVar PMID:11136712
